MapMan bin: Cytoskeleton organisation > microfilament network > actin polymerisation > formin actin filament elongation factor activities > group-I formin
Species: Spirodela polyrhiza
Database: MapMan bin assignment (PLAZA 5.0)
Identifier: 20.2.2.6.1
Parent bin: Cytoskeleton organisation > microfilament network > actin polymerisation > formin actin filament elongation factor activities

Genes assigned to this bin (7):
- Spipo2G0098100
- Spipo24G0006200
- Spipo0G0146300
- Spipo14G0054800
- Spipo4G0085400
- Spipo20G0015900
- Spipo13G0015600
